A KEGG organism pathway
Organism: Flavobacterium dauae (Prokaryotes > Bacteria > Bacteroidota > Flavobacterium)
Derived from the reference map by orthology, which does not show that the pathway is active here.

Reactions:
* (S)-3-Hydroxyhexadecanoyl-CoA <=> 3-Oxopalmitoyl-CoA. (S)-3-Hydroxyhexadecanoyl-CoA + NAD+ <=> 3-Oxopalmitoyl-CoA + NADH + H+ (R04737, EC 1.1.1.35). Catalysed by 3-hydroxyacyl-CoA dehydrogenase: NU10_07780.
* 3-Oxopalmitoyl-CoA <=> Tetradecanoyl-CoA + Acetyl-CoA. Tetradecanoyl-CoA + Acetyl-CoA <=> CoA + 3-Oxopalmitoyl-CoA (R03991, EC 2.3.1.16). Catalysed by acetyl-CoA acyltransferase: NU10_07790.
* (S)-3-Hydroxytetradecanoyl-CoA <=> 3-Oxotetradecanoyl-CoA. (S)-3-Hydroxytetradecanoyl-CoA + NAD+ <=> 3-Oxotetradecanoyl-CoA + NADH (R04739, EC 1.1.1.35). Catalysed by 3-hydroxyacyl-CoA dehydrogenase: NU10_07780.
* 3-Oxotetradecanoyl-CoA <=> Lauroyl-CoA + Acetyl-CoA. Lauroyl-CoA + Acetyl-CoA <=> CoA + 3-Oxotetradecanoyl-CoA (R03858, EC 2.3.1.16). Catalysed by acetyl-CoA acyltransferase: NU10_07790.
* (S)-3-Hydroxydodecanoyl-CoA <=> 3-Oxododecanoyl-CoA. (S)-3-Hydroxydodecanoyl-CoA + NAD+ <=> 3-Oxododecanoyl-CoA + NADH + H+ (R04741, EC 1.1.1.35). Catalysed by 3-hydroxyacyl-CoA dehydrogenase: NU10_07780.
* 3-Oxododecanoyl-CoA <=> Decanoyl-CoA + Acetyl-CoA. Decanoyl-CoA + Acetyl-CoA <=> CoA + 3-Oxododecanoyl-CoA (R04742, EC 2.3.1.16). Catalysed by acetyl-CoA acyltransferase: NU10_07790.
* (S)-Hydroxydecanoyl-CoA <=> 3-Oxodecanoyl-CoA. (S)-Hydroxydecanoyl-CoA + NAD+ <=> 3-Oxodecanoyl-CoA + NADH + H+ (R04743, EC 1.1.1.35). Catalysed by 3-hydroxyacyl-CoA dehydrogenase: NU10_07780.
* 3-Oxodecanoyl-CoA <=> Octanoyl-CoA + Acetyl-CoA. Octanoyl-CoA + Acetyl-CoA <=> CoA + 3-Oxodecanoyl-CoA (R03778, EC 2.3.1.16). Catalysed by acetyl-CoA acyltransferase: NU10_07790.
* (S)-3-Hydroxyoctanoyl-CoA <=> 3-Oxooctanoyl-CoA. (S)-3-Hydroxyoctanoyl-CoA + NAD+ <=> 3-Oxooctanoyl-CoA + NADH + H+ (R04745, EC 1.1.1.35). Catalysed by 3-hydroxyacyl-CoA dehydrogenase: NU10_07780.
* 3-Oxooctanoyl-CoA <=> Hexanoyl-CoA + Acetyl-CoA. Hexanoyl-CoA + Acetyl-CoA <=> CoA + 3-Oxooctanoyl-CoA (R04747, EC 2.3.1.16). Catalysed by acetyl-CoA acyltransferase: NU10_07790.
* (S)-Hydroxyhexanoyl-CoA <=> 3-Oxohexanoyl-CoA. (S)-Hydroxyhexanoyl-CoA + NAD+ <=> 3-Oxohexanoyl-CoA + NADH + H+ (R04748, EC 1.1.1.35). Catalysed by 3-hydroxyacyl-CoA dehydrogenase: NU10_07780.
* 3-Oxohexanoyl-CoA <=> Butanoyl-CoA + Acetyl-CoA. Acetyl-CoA + Butanoyl-CoA <=> CoA + 3-Oxohexanoyl-CoA (R01177, EC 2.3.1.16, 2.3.1.9). Catalysed by acetyl-CoA C-acetyltransferase: NU10_08090; acetyl-CoA acyltransferase: NU10_07790.
* (S)-3-Hydroxybutanoyl-CoA <=> Acetoacetyl-CoA. (S)-3-Hydroxybutanoyl-CoA + NAD+ <=> Acetoacetyl-CoA + NADH + H+ (R01975, EC 1.1.1.35). Catalysed by 3-hydroxyacyl-CoA dehydrogenase: NU10_07780.
* Acetoacetyl-CoA <=> Acetyl-CoA. 2 Acetyl-CoA <=> CoA + Acetoacetyl-CoA (R00238, EC 2.3.1.16, 2.3.1.9). Catalysed by acetyl-CoA C-acetyltransferase: NU10_08090; acetyl-CoA acyltransferase: NU10_07790.
* Hexadecanoic acid <=> Palmitoyl-CoA. ATP + Hexadecanoic acid + CoA <=> AMP + Palmitoyl-CoA + Diphosphate (R01280, EC 6.2.1.3). Catalysed by long-chain-fatty-acid---CoA ligase: NU10_07765.
* Glutaryl-CoA => Crotonoyl-CoA. Glutaryl-CoA + FAD <=> FADH2 + Crotonoyl-CoA + CO2 (R02487, EC 1.3.8.6). Catalysed by glutaryl-CoA dehydrogenase: NU10_10240.

This pathway is Fatty acid degradation - Flavobacterium dauae.
KEGG pathway fda00071
Class: Metabolism > Lipid metabolism

Modules complete in this genome:
* beta-Oxidation, acyl-CoA synthesis (M00086)
